NAD(+) biosynthesis in Chamaesiphon polymorphus CCALA 037

Class: Cofactor biosynthesis. Proteins placed by automatic annotation (unreviewed entries).

Sub-pathway: nicotinate D-ribonucleotide from nicotinate
Step 1 of 1: nicotinate phosphoribosyltransferase (EC 6.3.4.21). Genes: C7B77_12045 (A0A2T1GFQ1)
  5-phospho-alpha-D-ribose 1-diphosphate + nicotinate + ATP + H2O = nicotinate beta-D-ribonucleotide + ADP + phosphate + diphosphate [RHEA:36163]

Sub-pathway: quinolinate from iminoaspartate
Step 1 of 1: quinolinate synthase (EC 2.5.1.72). Genes: nadA (C7B77_02640, A0A2T1GM57)
  iminosuccinate + dihydroxyacetone phosphate = quinolinate + phosphate + 2 H2O + H(+) [RHEA:25888]

Sub-pathway: nicotinate D-ribonucleotide from quinolinate
Step 1 of 1: nicotinate-nucleotide diphosphorylase (carboxylating) (EC 2.4.2.19). Genes: C7B77_23605 (A0A2T1FVN7)
  nicotinate beta-D-ribonucleotide + CO2 + diphosphate = quinolinate + 5-phospho-alpha-D-ribose 1-diphosphate + 2 H(+) [RHEA:12733]

Sub-pathway: deamido-NAD(+) from nicotinate D-ribonucleotide
Step 1 of 1: nicotinate-nucleotide adenylyltransferase (EC 2.7.7.18). Genes: C7B77_12050 (A0A2T1GFK4)
  nicotinate beta-D-ribonucleotide + ATP + H(+) = deamido-NAD(+) + diphosphate [RHEA:22860]

Sub-pathway: NAD(+) from deamido-NAD(+) (L-Gln route)
Step 1 of 1: NAD(+) synthase (glutamine-hydrolyzing) (EC 6.3.5.1). Genes: nadE (C7B77_12070, A0A2T1GFU6)
  deamido-NAD(+) + L-glutamine + ATP + H2O = L-glutamate + AMP + diphosphate + NAD(+) + H(+) [RHEA:24384]
